# Phenylalanine metabolism - Lentilactobacillus kefiri
KEGG pathway lkf00360
Organism: Lentilactobacillus kefiri (Prokaryotes > Bacteria > Bacilli > Lentilactobacillus)
Genes are placed on KEGG's reference pathway by orthology. The organism may not use every step.
Class: Metabolism > Amino acid metabolism

## Reactions
  Phenylpyruvate <=> L-Phenylalanine. L-Phenylalanine + 2-Oxoglutarate <=> Phenylpyruvate + L-Glutamate (R00694, EC 2.6.1.9). Catalysed by histidinol-phosphate aminotransferase: hisC (DNL43_01635).
  2-Phenylacetamide => Phenylacetic acid. 2-Phenylacetamide + H2O <=> Phenylacetic acid + Ammonia (R02540, EC 3.5.1.4). Catalysed by amidase: DNL43_05300, DNL43_06665.
  Phenylethyl alcohol <=> Phenylacetaldehyde. Phenylethyl alcohol + NAD+ <=> Phenylacetaldehyde + NADH + H+ (R02611, EC 1.1.1.90). Catalysed by aryl-alcohol dehydrogenase: DNL43_05635, DNL43_08510.
